Novobiocin biosynthesis - Yersinia pseudotuberculosis IP 31758 (serotype O:1b)
KEGG pathway ypi00401
Organism: Yersinia pseudotuberculosis IP 31758 (serotype O:1b) (Prokaryotes > Bacteria > Enterobacteria > Yersinia)
Derived from the reference map by orthology, which does not show that the pathway is active here.
Class: Metabolism > Biosynthesis of other secondary metabolites

Reactions:
L-Tyrosine <=> 3-(4-Hydroxyphenyl)pyruvate. L-Tyrosine + 2-Oxoglutarate <=> 3-(4-Hydroxyphenyl)pyruvate + L-Glutamate (R00734, EC 2.6.1.1, 2.6.1.57, 2.6.1.9). Catalysed by aspartate aminotransferase: YpsIP31758_2560; histidinol-phosphate aminotransferase: hisC (YpsIP31758_2430); aromatic-amino-acid transaminase: tyrB (YpsIP31758_3763).
Prephenate => 3-(4-Hydroxyphenyl)pyruvate. Prephenate + NAD+ <=> 3-(4-Hydroxyphenyl)pyruvate + CO2 + NADH + H+ (R01728, EC 1.3.1.12). Catalysed by chorismate mutase / prephenate dehydrogenase: tyrA (YpsIP31758_3219).

Compounds on the reference map, across all species:
L-Tyrosine; L-Proline; Prephenate; 3-(4-Hydroxyphenyl)pyruvate; Coumermycin A1; Novobiocin; Clorobiocin; 3-Dimethylallyl-4-hydroxyphenylpyruvate; 3-Dimethylallyl-4-hydroxymandelic acid; 3-Dimethylallyl-4-hydroxybenzoate; 3-Dimethylallyl-4-hydroxybenzaldehyde; 3-Dimethylallyl-beta-hydroxy-L-tyrosyl-[pcp]; L-Tyrosyl-[pcp]; beta-Hydroxy-L-tyrosyl-[pcp]; beta-Keto-L-tyrosyl-[pcp]; 2-Hydroxy-beta-keto-L-tyrosyl-[pcp]; 3-Amino-4,7-dihydroxycoumarin; 3-Amino-4,7-dihydroxy-8-chlorocoumarin; L-Prolyl-[pcp]; Chlorobiocic acid; Novclobiocin 105; Novclobiocin 104; Novobiocic acid; Demethyldecarbamoylnovobiocin; Decarbamoylnovobiocin; 3-Methylpyrrole-2,4-dicarboxylic acid; Coumermic acid; Coumermycin D; dTDP-5-dimethyl-L-lyxose; Pyrrole-2-carbonyl-[pcp]; 8-Demethylnovobiocic acid; 5-[[(4,7-Dihydroxy-2-oxo-2H-1-benzopyran-3-yl)amino]carbonyl]-4-methyl-1H-pyrrole-3-carboxylate

Related pathways:
Arginine and proline metabolism; Phenylalanine, tyrosine and tryptophan biosynthesis; Polyketide sugar unit biosynthesis
